Regulon: LOC101496595 targets
Species: Cicer arietinum
Database: PlantRegMap
Product: bZIP transcription factor 16-like
Method: promoter motif matches that lie in conserved elements or pass the FunTFBS conservation filter

Targets with a functional binding site (FunTFBS) (339):
14-3-3, LOC101488314, LOC101488467, LOC101488492, LOC101488535, LOC101488581, LOC101488702, LOC101488707, LOC101488877, LOC101488978, LOC101489199, LOC101489410, LOC101489430, LOC101489582, LOC101489646, LOC101489665, LOC101489753, LOC101489860, LOC101489863, LOC101490139, LOC101490237, LOC101490324, LOC101490401, LOC101490417, LOC101490476,
LOC101490640, LOC101490724, LOC101490817, LOC101490910, LOC101491051, LOC101491064, LOC101491081, LOC101491253, LOC101491370, LOC101491424, LOC101491470, LOC101491488, LOC101491712, LOC101491794, LOC101491800, LOC101491965, LOC101492182, LOC101492212, LOC101492383, LOC101492455, LOC101492490, LOC101492513, LOC101492549, LOC101492563, LOC101492610,
LOC101492665, LOC101492705, LOC101492876, LOC101493002, LOC101493134, LOC101493383, LOC101493399, LOC101493439, LOC101493557, LOC101493598, LOC101493647, LOC101493734, LOC101493785, LOC101493851, LOC101493918, LOC101493930, LOC101494119, LOC101494171, LOC101494190, LOC101494199, LOC101494426, LOC101494456, LOC101494559, LOC101494826, LOC101495031,
LOC101495053, LOC101495065, LOC101495070, LOC101495099, LOC101495331, LOC101495379, LOC101495569, LOC101495580, LOC101495645, LOC101495759, LOC101495837, LOC101495886, LOC101495919, LOC101495970, LOC101496184, LOC101496193, LOC101496217, LOC101496366, LOC101496410, LOC101496454, LOC101496561, LOC101496583, LOC101496696, LOC101496790, LOC101496853,
LOC101496885, LOC101497114, LOC101497170, LOC101497260, LOC101497351, LOC101497414, LOC101497465, LOC101497635, LOC101497956, LOC101498006, LOC101498024, LOC101498254, LOC101498502, LOC101498505, LOC101498532, LOC101498664, LOC101498756, LOC101498846, LOC101498921, LOC101498932, LOC101498953, LOC101498974, LOC101499002, LOC101499127, LOC101499376,
LOC101499405, LOC101499408, LOC101499459, LOC101499502, LOC101499665, LOC101499694, LOC101499717, LOC101499815, LOC101499821, LOC101499875, LOC101499999, LOC101500003, LOC101500009, LOC101500123, LOC101500130, LOC101500237, LOC101500340, LOC101500351, LOC101500384, LOC101500492, LOC101500567, LOC101500575, LOC101500619, LOC101500668, LOC101500703,
LOC101500717, LOC101500737, LOC101500788, LOC101500888, LOC101501090, LOC101501111, LOC101501229, LOC101501264, LOC101501269, LOC101501352, LOC101501486, LOC101501573, LOC101501583, LOC101501696, LOC101501844, LOC101501849, LOC101501925, LOC101501957, LOC101502145, LOC101502158, LOC101502251, LOC101502318, LOC101502359, LOC101502511, LOC101502712,
LOC101502994, LOC101503053, LOC101503238, LOC101503317, LOC101503352, LOC101503471, LOC101503493, LOC101503507, LOC101503609, LOC101503656, LOC101503745, LOC101503912, LOC101503965, LOC101503972, LOC101504196, LOC101504231, LOC101504303, LOC101504337, LOC101504430, LOC101504505, LOC101504517, LOC101504519, LOC101504527, LOC101504614, LOC101504623,
LOC101504815, LOC101504950, LOC101505092, LOC101505157, LOC101505232, LOC101505262, LOC101505387, LOC101505632, LOC101505674, LOC101505678, LOC101505710, LOC101505752, LOC101505826, LOC101505842, LOC101505945, LOC101505965, LOC101505987, LOC101506002, LOC101506011, LOC101506110, LOC101506203, LOC101506240, LOC101506325, LOC101506437, LOC101506542,
LOC101506612, LOC101506657, LOC101506730, LOC101506797, LOC101506964, LOC101506979, LOC101506997, LOC101507414, LOC101507516, LOC101507599, LOC101507698, LOC101507986, LOC101508107, LOC101508165, LOC101508243, LOC101508290, LOC101508343, LOC101508361, LOC101508440, LOC101508443, LOC101508469, LOC101508680, LOC101508720, LOC101509066, LOC101509171,
LOC101509202, LOC101509426, LOC101509448, LOC101509615, LOC101509804, LOC101510051, LOC101510168, LOC101510237, LOC101510360, LOC101510478, LOC101510618, LOC101510649, LOC101510653, LOC101510660, LOC101510760, LOC101510829, LOC101510840, LOC101511045, LOC101511071, LOC101511085, LOC101511105, LOC101511198, LOC101511385, LOC101511540, LOC101511597,
LOC101511599, LOC101511624, LOC101511652, LOC101511679, LOC101511818, LOC101511878, LOC101511880, LOC101511885, LOC101511889, LOC101511992, LOC101512090, LOC101512093, LOC101512277, LOC101512290, LOC101512400, LOC101512445, LOC101512854, LOC101512904, LOC101513013, LOC101513108, LOC101513208, LOC101513271, LOC101513310, LOC101513321, LOC101513460,
LOC101513498, LOC101513517, LOC101513791, LOC101513793, LOC101513856, LOC101513915, LOC101513934, LOC101514020, LOC101514061, LOC101514140, LOC101514299, LOC101514376, LOC101514386, LOC101514452, LOC101514526, LOC101514554, LOC101514595, LOC101514597, LOC101514608, LOC101514624, LOC101514737, LOC101514862, LOC101514934, LOC101515146, LOC101515232,
LOC101515330, LOC101515371, LOC101515435, LOC101515469, LOC101515586, LOC101515591, LOC101515678, LOC101515789, LOC105851077, LOC105852230, LOC105852283, LOC105852518, PRP1, TRNAV-AAC

Targets with a motif in a conserved element (281):
LOC101502182, LOC101513961, LOC101498831, LOC105851539, LOC101491901, LOC101501714, LOC101511644, LOC101509608, LOC101506826, HP3, LOC101502704, LOC101488804, LOC101507978, LOC101513868, LOC101501327, LOC101492035, LOC101509831, LOC101505314, LOC101492335, LOC101496810, LOC101492001, LOC101499150, LOC101499090, LOC101512863, LOC101509349,
LOC101509277, LOC101509949, LOC101505257, LOC101512087, LOC101497628, LOC101496427, LOC101500857, LOC101500285, LOC101498978, LOC101510886, LOC101497332, LOC101503569, LOC101505670, LOC101501801, LOC101494173, LOC101511438, LOC101507351, LOC101500005, LOC101506117, LOC101508932, TRNAC-GCA, LOC101491612, LOC101506743, LOC101494922, LOC101509632,
LOC101514723, LOC101489284, LOC101515720, LOC101514293, LOC101509339, LOC101514637, LOC101515097, LOC101514620, LOC101504724, LOC101512313, LOC101489893, LOC101515358, LOC101512789, LOC101505814, LOC101494483, LOC101500897, LOC101513299, LOC101512878, LOC101503075, LOC101510439, LOC101497484, LOC101514488, LOC101491246, LOC101495836, LOC101498581,
LOC101503651, LOC101494957, LOC101492843, LOC101512379, LOC101512052, LOC101490424, LOC101510192, LOC101495531, LOC101504015, LOC101502801, LOC101505149, LOC101492033, LOC101490984, LOC101495838, LOC101514540, LOC101510350, LOC101494293, LOC101513554, LOC101502457, LOC101511706, LOC101495496, LOC101506932, LOC101512103, LOC101499027, LOC101496541,
LOC101511316, LOC101498231, LOC101497242, LOC101494241, LOC101488926, LOC101496821, LOC101503355, LOC101503674, LOC101497771, LOC101506350, LOC101490082, LOC101512479, LOC101489503, LOC101506390, LOC105851671, LOC101490801, LOC101495891, LOC101502599, LOC101492354, LOC101506890, psbC, LOC101511990, LOC101514900, LOC101515515, LOC101506671,
LOC101493872, LOC101502682, LOC101503212, LOC101508805, LOC101509861, LOC101513828, LOC101496580, LOC101497818, LOC101512653, LOC101508070, LOC101503497, LOC101513308, LOC101499530, LOC101505056, LOC101503871, LOC101503639, LOC101491052, LOC101496365, LOC101510385, LOC101502095, LOC101499395, LOC101507431, LOC101504772, LOC101514011, LOC101491893,
LOC101510706, LOC101511720, LOC101499528, LOC105852557, LOC101488951, LOC101501069, LOC101494811, LOC101514283, LOC101513461, LOC101505767, LOC101488965, LOC101495163, LOC101505862, LOC101492819, LOC105851086, LOC101496031, LOC101491592, LOC101510606, LOC101501662, LOC101506263, LOC101502430, LOC101502366, LOC101515516, LOC101500997, LOC101511369,
LOC101489566, LOC101511640, LOC101511630, LOC101494720, LOC101493967, LOC101508579, LOC101500770, LOC101494233, LOC101494343, LOC101513404, LOC101501514, LOC101499019, LOC101496754, LOC101492955, LOC101498012, LOC101489346, LOC101503086, LOC101512527, LOC101493111, LOC101496502, LOC101514775, LOC101508910, LOC101500763, LOC101499805, LOC105851841,
LOC101514916, LOC101492201, LOC101491764, LOC101508774, LOC101496869, LOC101495614, LOC101503725, LOC101492887, LOC101512670, LOC101494120, LOC101503354, LOC101501956, LOC101502013, LOC101510598, LOC101503228, LOC101499058, LOC101506867, LOC101490604, LOC101499788, LOC101493596, LOC101512782, LOC101493722, LOC101490035, LOC101500328, LOC101495575,
UGT87H3, LOC101511354, LOC101504754, LOC101499894, LOC101514859, LOC101514284, LOC101513614, LOC101510742, LOC101511128, LOC101502090, LOC101511910, LOC101499223, LOC101504460, LOC101502547, LOC101502294, LOC101512464, LOC101513777, LOC101513647, LOC101489861, LOC101512759, LOC101499066, LOC101489715, LOC101512943, LOC101489135, LOC101512455,
LOC101506988, LOC101499946, LOC101488542, LOC101492664, LOC101507569, LOC101514574, LOC101498333, LOC101491262, LOC101513741, LOC101508024, MT-2, LOC101491293, LOC101497304, LOC101490186, LOC101514134, LOC101508578, LOC101515368, LOC101495449, LOC101499387, LOC101499721, LOC101494603, LOC101509359, LOC101500742, LOC101504474, LOC101500783,
LOC105851262, LOC101510056, LOC101496765, LOC101513118, LOC101504080, LOC101489296
